EMBL GEMs Denitrobacterium detoxificans NPOH1: Fatty Acid Degradation
Organism: Denitrobacterium detoxificans NPOH1
3 reactions and 5 genes.
The model file names no subsystems; reactions are grouped by the subsystem or pathway that their identifiers have in BiGG, VMH, KEGG or MetaCyc, so a group may be only a fragment of its pathway.

1. Acyl-CoA dehydrogenase (butanoyl-CoA), EC 1.3.99.2
   Crotonoyl-CoA + H+ + NADH -> Butanoyl-CoA + NAD+  (cytosol)
   Genes: WP_066661940.1 or WP_066661961.1

2. Acyl-CoA dehydrogenase (hexanoyl-CoA), EC 1.3.1.44
   H+ + Trans-Hex-2-enoyl-CoA + NADH -> Hexanoyl-CoA (n-C6:0CoA) + NAD+  (cytosol)
   Genes: WP_066661940.1 or WP_066661961.1

3. Fatty acid  CoA ligase  tetradecanoate
   ATP + CoA + Tetradecanoate (n-C14:0) -> AMP + Diphosphate + Tetradecanoyl-CoA (n-C14:0CoA)  (cytosol)
   Genes: WP_066661270.1 or WP_066661968.1 or WP_066665076.1

Genes: WP_066661940.1, WP_066661961.1, WP_066661270.1, WP_066661968.1, WP_066665076.1